LOC103830264 targets
Brassica rapa, PlantRegMap

Product: GATA transcription factor 4
Method: promoter motif matches that lie in conserved elements or pass the FunTFBS conservation filter

Targets with a functional binding site (FunTFBS) (70):
LOC103827940, LOC103828032, LOC103829580, LOC103830325, LOC103830638, LOC103832883, LOC103834927, LOC103836799, LOC103837202, LOC103838573, LOC103839730, LOC103839993, LOC103840067, LOC103840146, LOC103840489, LOC103840539, LOC103840959, LOC103843342, LOC103844853, LOC103845345, LOC103845426, LOC103847390, LOC103847528, LOC103847644, LOC103848010,
LOC103848388, LOC103850530, LOC103850871, LOC103852412, LOC103853504, LOC103854090, LOC103854307, LOC103855135, LOC103855136, LOC103855300, LOC103855311, LOC103855481, LOC103855633, LOC103855857, LOC103855886, LOC103855889, LOC103856017, LOC103856042, LOC103856190, LOC103857594, LOC103858817, LOC103858960, LOC103859758, LOC103859832, LOC103861112,
LOC103861521, LOC103862130, LOC103866454, LOC103867455, LOC103868353, LOC103868650, LOC103869405, LOC103869526, LOC103869621, LOC103870219, LOC103870642, LOC103870737, LOC103871966, LOC103872087, LOC103872672, LOC103873389, LOC103873578, LOC103875435, TRNAR-ACG, TRNAR-CCG

Targets with a motif in a conserved element (287):
LOC103827609, LOC103827611, LOC103827763, LOC103828289, LOC103828290, LOC103828393, LOC103828491, LOC103828624, LOC103828754, LOC103829005, LOC103829252, LOC103829489, LOC103830278, LOC103830410, LOC103830573, LOC103830681, LOC103831075, LOC103831083, LOC103831183, LOC103831319, LOC103831637, LOC103831803, LOC103832099, LOC103832170, LOC103832341,
LOC103832342, LOC103832685, LOC103832714, LOC103833045, LOC103833187, LOC103833318, LOC103833595, LOC103833623, LOC103834156, LOC103834354, LOC103834641, LOC103834887, LOC103835067, LOC103835092, LOC103835192, LOC103835277, LOC103835540, LOC103835571, LOC103835771, LOC103835793, LOC103836097, LOC103836346, LOC103836467, LOC103836574, LOC103836784,
LOC103836998, LOC103836999, LOC103837292, LOC103837442, LOC103837443, LOC103837560, LOC103837673, LOC103837743, LOC103837789, LOC103838078, LOC103838291, LOC103838629, LOC103838653, LOC103839197, LOC103839514, LOC103839757, LOC103840720, LOC103840723, LOC103840888, LOC103841323, LOC103841390, LOC103841788, LOC103842054, LOC103842312, LOC103842486,
LOC103842510, LOC103842559, LOC103842801, LOC103842822, LOC103843020, LOC103843089, LOC103843586, LOC103843606, LOC103843726, LOC103844256, LOC103844391, LOC103844415, LOC103844424, LOC103844778, LOC103844788, LOC103844963, LOC103845038, LOC103845126, LOC103845127, LOC103845304, LOC103845705, LOC103845801, LOC103845808, LOC103845821, LOC103845970,
LOC103846299, LOC103846300, LOC103846335, LOC103846338, LOC103846377, LOC103846433, LOC103846756, LOC103846757, LOC103846822, LOC103846860, LOC103847190, LOC103847288, LOC103847444, LOC103847447, LOC103847558, LOC103847901, LOC103847914, LOC103848084, LOC103848193, LOC103848475, LOC103849193, LOC103849251, LOC103849546, LOC103849674, LOC103849742,
LOC103850041, LOC103850050, LOC103850055, LOC103850057, LOC103850091, LOC103850236, LOC103850286, LOC103850299, LOC103850312, LOC103850878, LOC103850914, LOC103850974, LOC103851043, LOC103851077, LOC103851296, LOC103851298, LOC103851380, LOC103851462, LOC103851801, LOC103851814, LOC103851882, LOC103851890, LOC103851950, LOC103852137, LOC103852159,
LOC103852501, LOC103852521, LOC103852683, LOC103852748, LOC103853086, LOC103853101, LOC103853452, LOC103853856, LOC103853938, LOC103854406, LOC103854600, LOC103854824, LOC103854831, LOC103854917, LOC103855130, LOC103855214, LOC103855337, LOC103855758, LOC103855894, LOC103856121, LOC103856225, LOC103856402, LOC103856419, LOC103856498, LOC103856528,
LOC103856675, LOC103857052, LOC103857401, LOC103858067, LOC103858246, LOC103858248, LOC103858381, LOC103858384, LOC103858398, LOC103859012, LOC103859165, LOC103859195, LOC103859197, LOC103859280, LOC103859323, LOC103859325, LOC103859412, LOC103859450, LOC103859549, LOC103859600, LOC103859748, LOC103859818, LOC103859932, LOC103860014, LOC103860157,
LOC103861134, LOC103861300, LOC103861386, LOC103861510, LOC103861544, LOC103861692, LOC103861957, LOC103862059, LOC103862156, LOC103862168, LOC103862324, LOC103862655, LOC103862834, LOC103862845, LOC103863114, LOC103863771, LOC103863801, LOC103863869, LOC103864162, LOC103864242, LOC103864310, LOC103864460, LOC103865321, LOC103865654, LOC103865689,
LOC103866225, LOC103866346, LOC103866366, LOC103866377, LOC103866404, LOC103866583, LOC103866721, LOC103866942, LOC103866943, LOC103867181, LOC103867192, LOC103867312, LOC103867363, LOC103867383, LOC103867556, LOC103867591, LOC103867976, LOC103867982, LOC103868098, LOC103868345, LOC103868462, LOC103869258, LOC103869286, LOC103869731, LOC103869734,
LOC103869814, LOC103869877, LOC103870068, LOC103870306, LOC103870582, LOC103870721, LOC103870976, LOC103871119, LOC103871276, LOC103871364, LOC103871971, LOC103872048, LOC103872153, LOC103872242, LOC103872332, LOC103872386, LOC103872389, LOC103872390, LOC103872434, LOC103873038, LOC103873236, LOC103873237, LOC103873304, LOC103873764, LOC103873818,
LOC103874266, LOC103874303, LOC103874453, LOC103874562, LOC103875054, LOC103875390, TRNAA-CGC, TRNAC-GCA, TRNAG-GCC, TRNAL-CAG, TRNAP-AGG, TRNAV-AAC
